Biotin biosynthesis in Deinococcus arcticus

Class: Cofactor biosynthesis. Proteins placed by automatic annotation (unreviewed entries).

Sub-pathway: 7,8-diaminononanoate from 8-amino-7-oxononanoate (SAM route)
Step 1 of 1: adenosylmethionine--8-amino-7-oxononanoate transaminase (EC 2.6.1.62). Genes: bioA (C8263_06445, A0A2T3WAI8)
  (8S)-8-amino-7-oxononanoate + S-adenosyl-L-methionine = S-adenosyl-4-methylsulfanyl-2-oxobutanoate + (7R,8S)-7,8-diammoniononanoate [RHEA:16861]

Sub-pathway: biotin from 7,8-diaminononanoate
Step 1 of 2: dethiobiotin synthase (EC 6.3.3.3). Genes: bioD (C8263_06450, A0A2T3WAI1)
  (7R,8S)-7,8-diammoniononanoate + CO2 + ATP = (4R,5S)-dethiobiotin + ADP + phosphate + 3 H(+) [RHEA:15805]
Step 2 of 2: biotin synthase (EC 2.8.1.6). Genes: bioB (C8263_06455, A0A2T3WAC2)
  (4R,5S)-dethiobiotin + (sulfur carrier)-SH + 2 reduced [2Fe-2S]-[ferredoxin] + 2 S-adenosyl-L-methionine = (sulfur carrier)-H + biotin + 2 5'-deoxyadenosine + 2 L-methionine + 2 oxidized [2Fe-2S]-[ferredoxin] [RHEA:22060]
